EMBL GEMs Dickeya solani IPO 2222: genome-scale metabolic model of Dickeya solani IPO 2222
Built automatically with CarveMe from the RefSeq genome (Machado et al. 2018, PMID 30192979).

The model has 2477 reactions, 1573 metabolites and 1275 genes. Metabolites by compartment: cytosol 904, periplasm 380, extracellular space 289.
The model file names no subsystems; reactions are grouped by the subsystem or pathway that their identifiers have in BiGG, VMH, KEGG or MetaCyc, so a group may be only a fragment of its pathway.

Subsystems (reactions, genes):
- Exchange and demand reactions: 287, 0
- Transport, Inner Membrane: 252, 190
- Transport, Outer Membrane Porin: 241, 9
- Glycerophospholipid metabolism: 224, 28
- Cofactor and Prosthetic Group Biosynthesis: 184, 180
- Nucleotide Salvage Pathway: 136, 80
- Cell Envelope Biosynthesis: 134, 57
- Alternate Carbon Metabolism: 122, 112
- Transport: 104, 161
- Membrane Lipid Metabolism: 63, 39
- Lipopolysaccharide Biosynthesis / Recycling: 61, 46
- Inorganic Ion Transport and Metabolism: 57, 62
- Transport, extracellular: 50, 34
- Oxidative Phosphorylation: 49, 70
- Arginine and proline metabolism: 37, 35
- Murein Recycling: 34, 32
- Transport, Outer Membrane: 30, 19
- Purine and Pyrimidine Biosynthesis: 25, 25
- Glycolysis / Gluconeogenesis: 22, 32
- Tyrosine, Tryptophan, and Phenylalanine Metabolism: 20, 29
- Valine, leucine, and isoleucine metabolism: 17, 20
- Methionine Metabolism: 17, 17
- Reactions with no subsystem: 16, 17
- Citric Acid Cycle: 15, 26
- Histidine metabolism: 15, 17
- Cysteine Metabolism: 13, 29
- Threonine and Lysine Metabolism: 13, 21
- Pyruvate metabolism: 12, 19
- Murein Biosynthesis: 12, 9
- Nitrogen metabolism: 11, 7
- Pentose phosphate pathway: 11, 12
- PHAs Metabolism: 10, 2
- Glycine and Serine Metabolism: 10, 18
- Folate Metabolism: 9, 9
- 4 hydroxyphenylacetate catabolism: 8, 6
- Alanine and Aspartate Metabolism: 8, 14
- Lysine metabolism: 8, 5
- Anaplerotic Reactions: 8, 8
- Carbohydrates and related molecules: 7, 3
- Methylglyoxal Metabolism: 6, 11
- Glutamate metabolism: 6, 7
- Putative Transporters: 4, 4
- Aromatic Acid Breakdown: 3, 8
- Fatty Acid Degradation: 3, 3
- Butanoate metabolism: 3, 2
- Sulfur metabolism: 3, 5
- ATP-driven transport: 3, 18
- Starch and sucrose metabolism: 3, 2
- Membrane bioenergetics: 3, 2
- Fatty acid activation: 3, 2
- Fatty Acid Metabolism: 3, 4
- Glycine, serine, alanine, and threonine metabolism: 3, 2
- Glyoxylate Metabolism: 3, 3
- Fatty acid synthesis: 3, 2
- NAD Metabolism: 3, 1
- Glycerolipid metabolism: 2, 4
- Redox Metabolism: 2, 2
- Glycine, serine and threonine metabolism: 2, 2
- Nucleotides: 2, 1
- Nucleotide Metabolism: 2, 2
- Secondary transporters: 2, 2
- Phosphate and sulfur: 2, 1
- Energy Metabolism: 2, 2
- Glyoxylate and dicarboxylate metabolism: 2, 3
- Tyrosine metabolism: 2, 2
- Pyrimidine metabolism: 2, 1
- Oxidoreduction of electron transfer metabolites: 2, 14
- Biomass and maintenance functions: 2, 3
- Amino Acid Metabolism: 2, 2
- Respiration: 2, 1
- Aromatic Compound degradation: 2, 1
- Urea cycle and metabolism of amino groups: 1, 2
- Carbohydrate Metabolism: 1, 1
- Vitamins and Cofactor Biosynthesis: 1, 1
- Stickland Reaction: 1, 1
- Alternate Carbon and Nitrogen source, Amines and Polyamines Metabolism: 1, 1
- Other Amino Acid Metabolism: 1, 3
- Other function: 1, 1
- Amino acids and related molecules: 1, 1
- Methane metabolism: 1, 2
- Wood Ljungadhl Pathway: 1, 1
- Iron uptake and metabolism: 1, 3
- Glycolysis: 1, 0
- Calvin cycle/Pentose phosphate pathway: 1, 1
- Purine metabolism: 1, 1
- Glutathione metabolism: 1, 1
- Terpenoid backbone biosynthesis: 1, 0
- Central Metabolism: 1, 2
- Lipids: 1, 2
- Fatty acid elongation: 1, 2
- Polyprenyl Metabolism: 1, 1
- Inositol phosphate metabolism: 1, 0
- 1 2 Propanediol Catabolism: 1, 1
- Inositol Metabolism: 1, 1
- Other: 1, 0
- Nitrite metabolism: 1, 1
- ORN transport: 1, 4
- Photorespiration/Glyoxylate Degredation: 1, 1
- TCA cycle: 1, 2
- Vitamin B6 metabolism: 1, 1
- Raffinose Metabolism: 1, 1
- Alternate Carbon source: 1, 0
- Pentose and glucuronate interconversions: 1, 1
- Fructose and mannose metabolism: 1, 0
- FUM transport: 1, 1
- Cofactor and Prosthetic Group Metabolism: 1, 4
- Thiamine metabolism: 1, 0
- Tryptophan metabolism: 1, 6
- Nucleotides and nucleic acids: 1, 4

Biomass reaction Biomass reaction: 0.000215957 10-Formyltetrahydrofolate + 0.497466 L-Alanine + 0.000215957 S-Adenosyl-L-methionine + 0.286451 L-Arginine + 0.233442 L-Asparagine + 0.233442 L-Aspartate + 52.4155 ATP + 0.00504062 Calcium + 0.00504062 Chloride + 0.000557809 Coenzyme A + 9.68419e-05 Co2+ + 0.129292 CTP + 0.000686609 Cu2+ + 0.0886878 L-Cysteine + 0.0253397 DATP + 0.0261638 DCTP + 0.0261638 DGTP + 0.0253397 DTTP + 0.000215957 Flavin adenine dinucleotide oxidized + 0.00650293 Fe2+ + 0.00756142 Fe3+ + 0.254849 L-Glutamine + 0.254849 L-Glutamate + 0.59329 Glycine + 0.208303 GTP + 47.0666 H2O + 0.0917461 L-Histidine + 0.281354 L-Isoleucine + 0.189029 Potassium + 0.436303 L-Leucine + 0.332324 L-Lysine + 0.148832 L-Methionine + 0.00840103 Magnesium + 0.000215957 5,10-Methylenetetrahydrofolate + 0.000669178 Mn2+ + 9.68419e-05 Menaquinol 8 + 0.00177318 Nicotinamide adenine dinucleotide + 0.000432883 Nicotinamide adenine dinucleotide phosphate + 0.179414 L-Phenylalanine + 0.214074 L-Proline + 0.000215957 Pyridoxal 5'-phosphate + 0.000215957 Riboflavin + 0.208977 L-Serine + 0.004201 Sulfate + 0.000215957 5,6,7,8-Tetrahydrofolate + 0.000215957 Thiamine diphosphate + 0.245675 L-Threonine + 0.0550478 L-Tryptophan + 0.133541 L-Tyrosine + 0.0968419 Undecaprenyl-diphospho-N-acetylmuramoyl-(N-acetylglucosamine)-L-ala-D-glu-meso-2,6-diaminopimeloyl-D-ala-D-ala + 0.139553 UTP + 0.409798 L-Valine + 0.000330231 Zinc => 52.2462 ADP + 52.2462 H+ + 52.242 Phosphate + 0.749462 Diphosphate